Lysine metabolism in Clostridium saccharoperbutylacetonicum N1 4 HMT
Subsystem of AGORA2 Clostridium saccharoperbutylacetonicum N1 4 HMT, a genome-scale metabolic model of Clostridium saccharoperbutylacetonicum N1 4 HMT, version 2.01. It holds 9 reactions and 20 genes.

reaction | equation | compartment | EC | gene rule | PMID
4-hydroxy-tetrahydrodipicolinate synthase | L-Aspartate 4-semialdehyde + Pyruvate <-> 4-hydroxy-tetrahydrodipicolinate + Water + proton | cytosol | - | 931276.5.2237.peg or 931276.5.3417.peg or 931276.5.4020.peg or 931276.5.5510.peg or 931276.5.5796.peg | -
4-hydroxy-tetrahydrodipicolinate reductase | 4-hydroxy-tetrahydrodipicolinate + proton + Nicotinamide adenine dinucleotide - reduced <-> Water + Nicotinamide adenine dinucleotide + 2,3,4,5-Tetrahydrodipicolinate | cytosol | - | 931276.5.3418.peg | -
L,L-diaminopimelate aminotransferase (irreversible) | L-glutamate + Water + proton + 2,3,4,5-Tetrahydrodipicolinate -> LL-2,6-Diaminoheptanedioate + 2-Oxoglutarate | cytosol | - | 931276.5.3540.peg or 931276.5.5596.peg | -
Acetyl-L,L-diaminopimelate aminotransferase | 2-Oxoglutarate + N6-Acetyl-LL-2,6-diaminoheptanedioate <-> N Acetyl L 2 amino 6 oxopimelate + L-glutamate | cytosol | 2.6.1.- | 931276.5.1361.peg or 931276.5.1528.peg or 931276.5.5515.peg or 931276.5.5531.peg | -
homocitrate synthase | Acetyl-CoA + 2-Oxoglutarate + Water -> Coenzyme A + proton + Homocitrate | cytosol | 2.3.3.14 | g.32397.CDS.186 | -
Lysine biosynthesis AAA pathway 2/AcetylCoA to Lysine | N2-Acetyl-L-aminoadipyl-delta-phosphate + Nicotinamide adenine dinucleotide phosphate - reduced -> N2-Acetyl-L-aminoadipate semialdehyde + Nicotinamide adenine dinucleotide phosphate + hydrogenphosphate | cytosol | - | g.32397.CDS.3299 or g.32397.CDS.5727 | -
N-acetyl-L,L-diaminopimelate deacetylase irreversible | Water + N6-Acetyl-LL-2,6-diaminoheptanedioate -> LL-2,6-Diaminoheptanedioate + Acetate | cytosol | - | 931276.5.2654_17.peg | -
diaminopimelate decarboxylase | meso-2,6-Diaminoheptanedioate + proton -> Carbon dioxide + L-lysine | cytosol | 4.1.1.20 | 931276.5.2525_21.peg or 931276.5.820_21.peg | -
lysine decarboxylase | proton + L-lysine -> 1,5-Diaminopentane + Carbon dioxide | cytosol | 4.1.1.18 | g.32397.CDS.1107 or g.32397.CDS.4217 | -